Siroheme biosynthesis in Croceibacterium atlanticum

Class: Porphyrin-containing compound metabolism. Proteins placed by automatic annotation (unreviewed entries).

Sub-pathway: sirohydrochlorin from precorrin-2
Step 1 of 1: precorrin-2 dehydrogenase (EC 1.3.1.76). Genes: cysG_1 (WYH_01291, A0A0F7KT46)
  precorrin-2 + NAD(+) = sirohydrochlorin + NADH + 2 H(+) [RHEA:15613]

Not placed at a step:
Other members. Genes: cysG_2 (WYH_01324, A0A0F7KT78)
